Arthrobacter oryzae AO2021
==========================

Carbohydrate-active enzymes of this genome, by CAZy family (locus or protein name [GenBank protein]).
Taxonomy ID: 409290
Lineage: cellular organisms; Bacteria; Bacillati; Actinomycetota; Actinomycetes; Micrococcales; Micrococcaceae; Arthrobacter
Glycoside Hydrolases (GH) in 72 proteins; GlycosylTransferases (GT) in 45 proteins; Polysaccharide Lyases (PL) in 2 proteins; Carbohydrate Esterases (CE) in 8 proteins; Carbohydrate-Binding Modules (CBM) in 11 proteins

GH1
  Q8Z05_04205 [WLQ07363.1]
  Q8Z05_01755 [WLQ06909.1]
GH2
  Q8Z05_10500 (UidA) [WLQ08539.1]
  Q8Z05_06675 [WLQ07822.1]
GH3
  Q8Z05_16800 [WLQ05753.1]
  Q8Z05_02595 [WLQ08614.1]
  Q8Z05_16705 [WLQ05735.1]
  Q8Z05_01310 (fragment) [WLQ08600.1]
  Q8Z05_03670 [WLQ07264.1]
  Q8Z05_10515 [WLQ08542.1]
GH4
  Q8Z05_01350 [WLQ06830.1]
GH13
  Q8Z05_11660 [WLQ04815.1]
  Q8Z05_12600 [WLQ04990.1]
  Q8Z05_05615 [WLQ07627.1]
  Q8Z05_09360 [WLQ08670.1]
  Q8Z05_11680 [WLQ04818.1]
  Q8Z05_11595 (GlgX) [WLQ04805.1]
  Q8Z05_07515 [WLQ07981.1]
  Q8Z05_10160 (fragment) [WLQ08682.1]
  Q8Z05_11615 [WLQ04809.1]
  Q8Z05_12895 [WLQ05046.1]
  Q8Z05_18145 [WLQ05990.1]
  Q8Z05_01400 (TreY) [WLQ06840.1]
  Q8Z05_12890 [WLQ05045.1]
  Q8Z05_02075 [WLQ06968.1]
  Q8Z05_11620 (TreS) [WLQ04810.1]
GH15
  Q8Z05_07520 [WLQ07982.1]
  Q8Z05_04185 [WLQ07359.1]
  Q8Z05_06520 [WLQ07797.1]
GH18
  Q8Z05_14005 [WLQ05243.1]
GH25
  Q8Z05_00230 [WLQ06627.1]
GH26
  Q8Z05_12335 [WLQ08705.1]
GH32
  Q8Z05_10115 [WLQ08469.1]
  Q8Z05_05995 [WLQ07697.1]
  Q8Z05_02555 [WLQ07055.1]
  Q8Z05_10220 [WLQ08488.1]
  Q8Z05_08285 [WLQ08127.1]
GH33
  Q8Z05_13050 [WLQ05075.1]
GH36
  Q8Z05_03900 [WLQ07306.1]
GH38
  Q8Z05_11985 [WLQ04876.1]
GH42
  Q8Z05_03585 [WLQ07247.1]
GH43
  Q8Z05_16485 [WLQ05693.1]
  Q8Z05_16465 [WLQ05689.1]
GH51
  Q8Z05_06075 [WLQ07713.1]
  Q8Z05_09170 [WLQ08295.1]
GH53
  Q8Z05_17595 (fragment) [WLQ05894.1]
GH65
  Q8Z05_09625 [WLQ08382.1]
  Q8Z05_09785 [WLQ08412.1]
GH68
  Q8Z05_10125 [WLQ08471.1]
GH76
  Q8Z05_11030 [WLQ04706.1]
GH77
  Q8Z05_18715 (MalQ) [WLQ06095.1]
GH78
  Q8Z05_03555 [WLQ07242.1]
GH91
  Q8Z05_08270 [WLQ08124.1]
GH130
  Q8Z05_06535 [WLQ07800.1]
GH159
  Q8Z05_09175 [WLQ08296.1]
GH176
  Q8Z05_05795 [WLQ07660.1]
  Q8Z05_09375 [WLQ08334.1]
GH184
  Q8Z05_16315 [WLQ05660.1]
  Q8Z05_00905 [WLQ06748.1]
GH188
  Q8Z05_17575 [WLQ05891.1]
GH193
  Q8Z05_02600 [WLQ07062.1]
GHnc
  Q8Z05_12560 [WLQ04982.1]
  Q8Z05_13915 [WLQ05227.1]
  Q8Z05_08375 [WLQ08144.1]
GT2
  Q8Z05_01635 [WLQ06886.1]
  Q8Z05_21250 [WLQ06555.1]
  Q8Z05_19545 [WLQ06252.1]
  Q8Z05_19535 [WLQ06250.1]
  Q8Z05_02935 [WLQ07124.1]
  Q8Z05_14015 [WLQ05245.1]
  Q8Z05_00295 [WLQ06640.1]
  Q8Z05_19005 [WLQ06148.1]
  Q8Z05_07975 [WLQ08068.1]
  Q8Z05_02970 [WLQ07130.1]
  Q8Z05_09500 [WLQ08358.1]
  Q8Z05_00240 [WLQ06629.1]
  Q8Z05_00260 [WLQ06633.1]
GT4
  Q8Z05_01360 (MshA) [WLQ06832.1]
  Q8Z05_09370 [WLQ08333.1]
  Q8Z05_18655 (GlgA) [WLQ06084.1]
  Q8Z05_00300 [WLQ06641.1]
  Q8Z05_04290 [WLQ07379.1]
  Q8Z05_19370 [WLQ06220.1]
  Q8Z05_14585 [WLQ05352.1]
  Q8Z05_11195 [WLQ04735.1]
  Q8Z05_00210 [WLQ06623.1]
  Q8Z05_09850 [WLQ08424.1]
  Q8Z05_02915 [WLQ07120.1]
  Q8Z05_13225 [WLQ05106.1]
GT9
  Q8Z05_09870 [WLQ08427.1]
  Q8Z05_09830 [WLQ08420.1]
  Q8Z05_09840 [WLQ08422.1]
GT20
  Q8Z05_11710 [WLQ04824.1]
GT26
  Q8Z05_21255 [WLQ06556.1]
GT28
  Q8Z05_17435 [WLQ05869.1]
  Q8Z05_15635 (MurG) [WLQ05540.1]
GT35
  Q8Z05_11610 (GlgP) [WLQ04808.1]
GT39
  Q8Z05_13880 [WLQ05221.1]
GT51
  Q8Z05_04585 [WLQ07436.1]
  Q8Z05_03955 [WLQ07317.1]
GT83
  Q8Z05_07825 [WLQ08042.1]
GT87
  Q8Z05_02175 [WLQ06983.1]
  Q8Z05_02190 [WLQ06986.1]
GT119
  Q8Z05_15630 (FtsW) [WLQ05539.1]
  Q8Z05_08040 [WLQ08081.1]
GTnc
  Q8Z05_09845 [WLQ08423.1]
  Q8Z05_09760 [WLQ08408.1]
  Q8Z05_13825 [WLQ05210.1]
PL26
  Q8Z05_05330 [WLQ07575.1]
CE4
  Q8Z05_09780 [WLQ08411.1]
CE4+GT2
  Q8Z05_17930 [WLQ05953.1]
CE7
  Q8Z05_03480 [WLQ07228.1]
CE9
  Q8Z05_16595 (NagA) [WLQ05715.1]
  Q8Z05_04515 [WLQ07422.1]
CE12
  Q8Z05_03525 [WLQ07236.1]
CE12+PL11
  Q8Z05_07635 [WLQ08004.1]
CE14
  Q8Z05_13695 (McA) [WLQ05190.1]
CBM48+GH13
  Q8Z05_01405 (GlgX) [WLQ06841.1]
  Q8Z05_11625 [WLQ04811.1]
  Q8Z05_05825 (PulA) [WLQ07665.1]
  Q8Z05_17095 (GlgX) [WLQ05808.1]
  Q8Z05_01395 (TreZ) [WLQ06839.1]
CBM50
  Q8Z05_02250 [WLQ06997.1]
  Q8Z05_00365 [WLQ06653.1]
  Q8Z05_15110 [WLQ05448.1]
CBM50+CBM50+CBM50+GH23
  Q8Z05_15560 [WLQ05526.1]
CBM66+CBM66+CBM66+GH32+CBM66
  Q8Z05_10120 [WLQ08470.1]
CBM67+GH78
  Q8Z05_08515 [WLQ08172.1]